One subsystem of EMBL GEMs Streptococcus criceti HS 6, a genome-scale metabolic model of Streptococcus criceti HS 6: 19 reactions and 19 genes.
The model file names no subsystems; reactions are grouped by the subsystem or pathway that their identifiers have in BiGG, VMH, KEGG or MetaCyc, so a group may be only a fragment of its pathway.

1. 3-deoxy-D-arabino-heptulosonate 7-phosphate synthetase, EC 2.5.1.54
   D-Erythrose 4-phosphate + H2O + Phosphoenolpyruvate -> 2-Dehydro-3-deoxy-D-arabino-heptonate 7-phosphate + Phosphate  (cytosol)
   Genes: WP_004227540.1

2. 3-dehydroquinate synthase, EC 4.2.3.4
   2-Dehydro-3-deoxy-D-arabino-heptonate 7-phosphate -> 3-Dehydroquinate + Phosphate  (cytosol)
   Genes: WP_003048890.1 or WP_004230143.1

3. 3-dehydroquinate dehydratase, irreversible, EC 4.2.1.10
   3-Dehydroquinate -> 3-Dehydroshikimate + H2O  (cytosol)
   Genes: WP_004229706.1

4. Shikimate dehydrogenase, EC 1.1.1.282
   3-Dehydroshikimate + H+ + NADPH <-> NADP+ + Shikimate  (cytosol)
   Genes: WP_004226081.1

5. Shikimate kinase, EC 2.7.1.71
   ATP + Shikimate -> ADP + H+ + Shikimate 5-phosphate  (cytosol)
   Genes: WP_004230143.1

6. 3-phosphoshikimate 1-carboxyvinyltransferase, EC 2.5.1.19
   Phosphoenolpyruvate + Shikimate 5-phosphate <-> 5-O-(1-Carboxyvinyl)-3-phosphoshikimate + Phosphate  (cytosol)
   Genes: WP_004229057.1

7. Chorismate synthase, EC 4.2.3.5
   5-O-(1-Carboxyvinyl)-3-phosphoshikimate -> Chorismate + Phosphate  (cytosol)
   Genes: WP_004227744.1

8. Anthranilate synthase, EC 4.1.3.27
   Chorismate + L-Glutamine -> Anthranilate + L-Glutamate + H+ + Pyruvate  (cytosol)
   Genes: WP_004226843.1 or WP_004227064.1 or (WP_004225408.1 and WP_004226843.1)

9. Anthranilate phosphoribosyltransferase, EC 2.4.2.18
   Anthranilate + 5-Phospho-alpha-D-ribose 1-diphosphate -> Diphosphate + N-(5-Phospho-D-ribosyl)anthranilate  (cytosol)
   Genes: WP_004226843.1 or WP_004226884.1

10. Phosphoribosylanthranilate isomerase (irreversible), EC 5.3.1.24
   N-(5-Phospho-D-ribosyl)anthranilate -> 1-(2-Carboxyphenylamino)-1-deoxy-D-ribulose 5-phosphate  (cytosol)
   Genes: WP_004229900.1

11. Indole-3-glycerol-phosphate synthase, EC 4.1.1.48
   1-(2-Carboxyphenylamino)-1-deoxy-D-ribulose 5-phosphate + H+ -> C'-(3-Indolyl)-glycerol 3-phosphate + CO2 + H2O  (cytosol)
   Genes: WP_004227624.1

12. Tryptophan synthase (indoleglycerol phosphate), EC 4.2.1.20
   C'-(3-Indolyl)-glycerol 3-phosphate + L-Serine -> Glyceraldehyde 3-phosphate + H2O + L-Tryptophan  (cytosol)
   Genes: WP_004225333.1 or (WP_004225333.1 and WP_004229882.1)

13. Tryptophan synthase (indoleglycerol phosphate), EC 4.2.1.20
   C'-(3-Indolyl)-glycerol 3-phosphate -> Glyceraldehyde 3-phosphate + Indole  (cytosol)
   Genes: WP_004229882.1

14. Tryptophan synthase (indole), EC 4.2.1.20
   Indole + L-Serine -> H2O + L-Tryptophan  (cytosol)
   Genes: WP_004225333.1

15. Phenylalanine transaminase, EC 2.6.1.9
   2-Oxoglutarate + L-Phenylalanine <-> L-Glutamate + Phenylpyruvate  (cytosol)
   Genes: WP_004227536.1

16. Tyrosine transaminase, EC 2.6.1.1, 2.6.1.5, 2.6.1.57
   2-Oxoglutarate + L-Tyrosine <-> 3-(4-Hydroxyphenyl)pyruvate + L-Glutamate  (cytosol)
   Genes: WP_004227536.1

17. Chorismate mutase, EC 5.4.99.5
   Chorismate -> Prephenate  (cytosol)
   Genes: WP_004226829.1

18. Prephenate dehydrogenase, EC 1.3.1.12
   NAD+ + Prephenate -> 3-(4-Hydroxyphenyl)pyruvate + CO2 + NADH  (cytosol)
   Genes: WP_004229310.1

19. Prephenate dehydratase, EC 4.2.1.91
   H+ + Prephenate -> CO2 + H2O + Phenylpyruvate  (cytosol)
   Genes: WP_004226829.1 or WP_004228808.1

Genes: WP_004226843.1, WP_004226884.1, WP_004227064.1, WP_004225408.1, WP_004226829.1, WP_004227744.1, WP_004227540.1, WP_003048890.1, WP_004230143.1, WP_004229706.1, WP_004227624.1, WP_004227536.1, WP_004229310.1, WP_004228808.1, WP_004229900.1, WP_004229057.1, WP_004226081.1, WP_004225333.1, WP_004229882.1

Subsystem: Tyrosine, Tryptophan, and Phenylalanine Metabolism